A KEGG organism pathway
Organism: Pseudonocardia sp. EC080619-01 (Prokaryotes > Bacteria > Actinomycetota > Pseudonocardia)
The steps and any description are KEGG's general ones. This genome's genes are matched to them by orthology.

Genes:
- AD017_14270: endonuclease III [K10773; EC 3.2.2.-, 4.2.99.18]
- AD017_06030: uracil-DNA glycosylase [K03648; EC 3.2.2.27]
- AD017_15040: adenine glycosylase [K03575; EC 3.2.2.31]
- AD017_01055: DNA-3-methyladenine glycosylase [K03652; EC 3.2.2.21]
- AD017_05950: 5-hydroxymethyluracil DNA glycosylase [K10563; EC 3.2.2.23, 4.2.99.18]
- AD017_12955: DNA lyase [K10563; EC 3.2.2.23, 4.2.99.18]
- AD017_22860: formamidopyrimidine-DNA glycosylase [K10563; EC 3.2.2.23, 4.2.99.18]
- AD017_03305: DNA glycosylase [K05522; EC 3.2.2.-, 4.2.99.18]
- AD017_05260: DNA glycosylase [K05522; EC 3.2.2.-, 4.2.99.18]
- AD017_19965: DNA glycosylase [K05522; EC 3.2.2.-, 4.2.99.18]
- AD017_09290: AraC family transcriptional regulator [K13529; EC 3.2.2.21]
- AD017_09050: 3-methyladenine DNA glycosylase [K01246; EC 3.2.2.20]
- AD017_05670: DNA glycosylase [K03649; EC 3.2.2.28]
- AD017_09575: uracil-DNA glycosylase [K21929; EC 3.2.2.27]
- AD017_08525: exodeoxyribonuclease III [K01142; EC 3.1.11.2]
- AD017_17760: exodeoxyribonuclease III [K01142; EC 3.1.11.2]
- AD017_13575: endonuclease IV [K01151; EC 3.1.21.2]
- AD017_24385: DNA polymerase I [K02335; EC 2.7.7.7]
- AD017_19355: DNA ligase [K01972; EC 6.5.1.2]

The pathway described above: Base excision repair - Pseudonocardia sp. EC080619-01
KEGG pathway pecq03410
Class: Genetic Information Processing > Replication and repair

Base excision repair (BER) is the predominant DNA damage repair pathway for the processing of small base lesions, derived from oxidation and alkylation damages. BER is normally defined as DNA repair initiated by lesion-specific DNA glycosylases and completed by either of the two sub-pathways: short-patch BER where only one nucleotide is replaced and long-patch BER where 2-13 nucleotides are replaced. Each sub-pathway of BER relies on the formation of protein complexes that assemble at the site of the DNA lesion and facilitate repair in a coordinated fashion. This process of complex formation appears to provide an increase in specificity and efficiency to the BER pathway, thereby facilitating the maintenance of genome integrity by preventing the accumulation of highly toxic repair intermediates.
